# Protein homeostasis > ubiquitin-proteasome system > N-degron pathways > Arg/N-degron pathway > N-terminal modification

Organism: Vaccinium macrocarpon
Source: MapMan bin assignment (PLAZA 5.0)

Protein homeostasis > ubiquitin-proteasome system > N-degron pathways > Arg/N-degron pathway > N-terminal modification > cysteine oxidase (PCO) (7):
- vmacro07562
- vmacro09214
- vmacro09215
- vmacro12383
- vmacro17649
- vmacro17650
- vmacro18207

Protein homeostasis > ubiquitin-proteasome system > N-degron pathways > Arg/N-degron pathway > N-terminal modification > arginyl-tRNA-protein transferase (ATE) (1):
vmacro06977

Protein homeostasis > ubiquitin-proteasome system > N-degron pathways > Arg/N-degron pathway > N-terminal modification > Nt-glutamine amidase (NTAQ) (1):
vmacro07849

Protein homeostasis > ubiquitin-proteasome system > N-degron pathways > Arg/N-degron pathway > N-terminal modification > Nt-asparagine amidase (NTAN) (1):
vmacro13617

Identifier: 19.2.1.2.1
Parent bin: Protein homeostasis > ubiquitin-proteasome system > N-degron pathways > Arg/N-degron pathway
Child terms with annotated genes: Protein homeostasis > ubiquitin-proteasome system > N-degron pathways > Arg/N-degron pathway > N-terminal modification > cysteine oxidase (PCO) (7); Protein homeostasis > ubiquitin-proteasome system > N-degron pathways > Arg/N-degron pathway > N-terminal modification > arginyl-tRNA-protein transferase (ATE) (1); Protein homeostasis > ubiquitin-proteasome system > N-degron pathways > Arg/N-degron pathway > N-terminal modification > Nt-glutamine amidase (NTAQ) (1); Protein homeostasis > ubiquitin-proteasome system > N-degron pathways > Arg/N-degron pathway > N-terminal modification > Nt-asparagine amidase (NTAN) (1)
